Organism: Muriicola soli MMS17-SY002, genome GCF_004139715.1 (Bacteroidota); 33 of 33 orthologous groups of one pathway present.

- RplA, Ribosomal protein L1 (COG0081): EQY75_RS02730 (WP_129602660.1, 229 aa)
- RplB, Ribosomal protein L2 (COG0090): EQY75_RS10160 (WP_129605560.1, 274 aa)
- RplC, Ribosomal protein L3 (COG0087): EQY75_RS10175 (WP_129605566.1, 205 aa)
- RplD, Ribosomal protein L4 (COG0088): EQY75_RS10170 (WP_129605564.1, 209 aa)
- RplE, Ribosomal protein L5 (COG0094): EQY75_RS10115 (WP_129605543.1, 183 aa)
- RplF, Ribosomal protein L6P/L9E (COG0097): EQY75_RS10100 (WP_129605538.1, 180 aa)
- RplI, Ribosomal protein L9 (COG0359): EQY75_RS07660 (WP_129604534.1, 150 aa)
- RplJ, Ribosomal protein L10 (COG0244): EQY75_RS02735 (WP_129602662.1, 171 aa)
- RplK, Ribosomal protein L11 (COG0080): EQY75_RS02725 (WP_129602658.1, 145 aa)
- RplL, Ribosomal protein L7/L12 (COG0222): EQY75_RS02740 (WP_129602664.1, 126 aa)
- RplM, Ribosomal protein L13 (COG0102): EQY75_RS01165 (WP_129602115.1, 151 aa)
- RplN, Ribosomal protein L14 (COG0093): EQY75_RS10125 (WP_129605547.1, 122 aa)
- RplO, Ribosomal protein L15 (COG0200): EQY75_RS10080 (WP_129605530.1, 150 aa)
- RplP, Ribosomal protein L16/L10AE (COG0197): EQY75_RS10140 (WP_129605552.1, 140 aa)
- RplQ, Ribosomal protein L17 (COG0203): EQY75_RS10040 (WP_129605519.1, 209 aa)
- RplR, Ribosomal protein L18 (COG0256): EQY75_RS10095 (WP_129605536.1, 118 aa)
- RplS, Ribosomal protein L19 (COG0335): EQY75_RS07560 (WP_129604500.1, 116 aa)
- RplT, Ribosomal protein L20 (COG0292): EQY75_RS03485 (WP_129602910.1, 114 aa)
- RplU, Ribosomal protein L21 (COG0261): EQY75_RS11760 (WP_129606096.1, 192 aa)
- RplV, Ribosomal protein L22 (COG0091): EQY75_RS10150 (WP_129605556.1, 135 aa)
- RplW, Ribosomal protein L23 (COG0089): EQY75_RS10165 (WP_129605562.1, 96 aa)
- RplX, Ribosomal protein L24 (COG0198): EQY75_RS10120 (WP_129605545.1, 103 aa)
- RplY, Ribosomal protein L25 (general stress protein Ctc) (COG1825): EQY75_RS00625 (WP_129601937.1, 221 aa)
- RpmA, Ribosomal protein L27 (COG0211): EQY75_RS11755 (WP_129606094.1, 86 aa)
- RpmB, Ribosomal protein L28 (COG0227): EQY75_RS02990 (WP_129602756.1, 78 aa)
- RpmC, Ribosomal protein L29 (COG0255): EQY75_RS10135 (WP_129605550.1, 63 aa)
- RpmD, Ribosomal protein L30/L7E (COG1841): EQY75_RS10085 (WP_129605532.1, 59 aa)
- RpmE, Ribosomal protein L31 (COG0254): EQY75_RS07900 (WP_129604636.1, 83 aa)
- RpmF, Ribosomal protein L32 (COG0333): EQY75_RS12590 (WP_129606389.1, 65 aa)
- RpmG, Ribosomal protein L33 (COG0267): EQY75_RS02995 (WP_129602758.1, 60 aa)
- RpmH, Ribosomal protein L34 (COG0230): EQY75_RS07860 (WP_129604620.1, 52 aa)
- RpmI, Ribosomal protein L35 (COG0291): EQY75_RS03490 (WP_129602912.1, 65 aa)
- RpmJ, Ribosomal protein L36 (COG0257): EQY75_RS10065 (WP_010519235.1, 38 aa)

Pathway or system: Ribosome 50S subunit.
